# AMPK signaling pathway - Budorcas taxicolor (takin)
KEGG pathway btax04152
Organism: Budorcas taxicolor (takin) (Eukaryotes > Animals > Mammals > Artiodactyla)
Derived from the reference map by orthology, which does not show that the pathway is active here.
Class: Environmental Information Processing > Signal transduction

AMP-activated protein kinase (AMPK) is a serine threonine kinase that is highly conserved through evolution. AMPK system acts as a sensor of cellular energy status. It is activated by increases in the cellular AMP:ATP ratio caused by metabolic stresses that either interfere with ATP production (eg, deprivation for glucose or oxygen) or that accelerate ATP consumption (eg, muscle contraction). Several upstream kinases, including liver kinase B1 (LKB1), calcium/calmodulin kinase kinase-beta (CaMKK beta), and TGF-beta-activated kinase-1 (TAK-1), can activate AMPK by phosphorylating a threonine residue on its catalytic alpha-subunit. Once activated, AMPK leads to a concomitant inhibition of energy-consuming biosynthetic pathways, such as protein, fatty acid and glycogen synthesis, and activation of ATP-producing catabolic pathways, such as fatty acid oxidation and glycolysis.

## Interactions and regulation (reference wiring, genes placed by orthology)
Key: -> activation, -| inhibition, => induced expression, =| repressed expression, --- binding, -+- dissociation, ..> indirect effect, -/- lost interaction, ... state change.
beta-D-Fructose 2,6-bisphosphate -> PFKM/PFKL/PFKP
beta-D-Fructose 2,6-bisphosphate -| FBP2/FBP1
HNF4A => G6PC2/G6PC3/G6PC1; PCK2/PCK1
LEP -> LEPR
MAP3K7 -> PRKAA2 group (PRKAA2, PRKAA1, PRKAB2, PRKAB1, PRKAG3, PRKAG2, PRKAG1) (phosphorylation)
PRKAA2 group -| ELAVL1
PRKAA2 group -> PFKFB1 group (PFKFB1, PFKFB2, PFKFB3, PFKFB4); EEF2K; PPARGC1A; MLYCD; the complex of TSC1 + TSC2 (phosphorylation)
PRKAA2 group -| CRTC2; GYS2/GYS1; LIPE; HMGCR; ACACB; ACACA; MTOR/RPTOR/AKT1S1; TBC1D1; CFTR (phosphorylation)
PRKAA2 group -> 128046803 [CD36]/128046804 [CD36]/128046805 [CD36] (indirect effect)
PRKAA2 group -| SREBF1 (indirect effect)
CRTC2 => PCK2/PCK1; PPARGC1A
EEF2K -| EEF2
ELAVL1 -> CCND1; CCNA2/CCNA1
PPARGC1A ... PPARGC1A
PPARGC1A => SLC2A4
TBC1D1 -| RAB2A group (RAB2A, RAB8A, RAB10, RAB11B, RAB14)
RAB2A group -> SLC2A4
SREBF1 => FASN; ACACA; SCD5/SCD
the complex of TSC1 + TSC2 -| RHEB
RHEB -> MTOR/RPTOR/AKT1S1
MTOR/RPTOR/AKT1S1 -> RPS6KB1/RPS6KB2; PPARG
MTOR/RPTOR/AKT1S1 -| EIF4EBP1/128059988 [EIF4EBP1]; ULK1
CREB1 group (CREB1, CREB3L4, CREB3L2, CREB3L3, CREB3, CREB3L1, CREB5, 128071103 [CREB1]) --- CRTC2
ADIPOQ -> ADIPOR2/ADIPOR1
ADIPOR2/ADIPOR1 -> Calcium cation (indirect effect)
Calcium cation -> CAMKK2
CAMKK2 -> PRKAA2 group (phosphorylation)
ADRA1A -> PRKAA2 group (indirect effect)
the complex of STRADA/STRADB + CAB39L/CAB39 + STK11 -> PRKAA2 group (phosphorylation)
NAD+ -> SIRT1
FOXO1/FOXO3 ... FOXO1/FOXO3
CIDEA -| PRKAA2 group
Malonyl-CoA -| CPT1A/CPT1B/CPT1C
IGF1 -> IGF1R
IGF1R -> IRS1 group (IRS1, IRS2, IRS4, 128043668 [IRS3])
IRS1 group -> PIK3CB group (PIK3CB, PIK3CD, PIK3CA, PIK3R3, PIK3R2, PIK3R1)
PIK3CB group -> Phosphatidylinositol-3,4,5-trisphosphate
Phosphatidylinositol-3,4,5-trisphosphate -> PDPK1
PDPK1 -> AKT3/AKT2/AKT1 (phosphorylation)
AKT3/AKT2/AKT1 -| the complex of TSC1 + TSC2
INS -> INSR
INSR -> IRS1 group

## Genes
HMGCR (128054047): 3-hydroxy-3-methylglutaryl-Coenzyme A reductase [K00021; EC 1.1.1.34]
SCD5 (128049909): stearoyl-CoA desaturase 5 [K00507; EC 1.14.19.1]
SCD (128067800): stearoyl-CoA desaturase [K00507; EC 1.14.19.1]
FASN (128064502): fatty acid synthase [K00665; EC 2.3.1.85]
GYS2 (128048356): glycogen [starch] synthase, liver [K00693; EC 2.4.1.11]
GYS1 (128063840): glycogen [starch] synthase, muscle [K00693; EC 2.4.1.11]
PFKM (128047347): ATP-dependent 6-phosphofructokinase, muscle type [K00850; EC 2.7.1.11]
PFKL (128055287): ATP-dependent 6-phosphofructokinase, liver type [K00850; EC 2.7.1.11]
PFKP (128058707): ATP-dependent 6-phosphofructokinase, platelet type [K00850; EC 2.7.1.11]
PIK3CB (128045803): phosphatidylinositol 4,5-bisphosphate 3-kinase catalytic subunit beta isoform [K00922; EC 2.7.1.153]
PIK3CD (128061813): phosphatidylinositol 4,5-bisphosphate 3-kinase catalytic subunit delta isoform isoform X1 [K00922; EC 2.7.1.153]
PIK3CA (128068699): phosphatidylinositol 4,5-bisphosphate 3-kinase catalytic subunit alpha isoform [K00922; EC 2.7.1.153]
G6PC2 (128043850): glucose-6-phosphatase 2 [K01084; EC 3.1.3.9]
G6PC3 (128065296): glucose-6-phosphatase 3 [K01084; EC 3.1.3.9]
G6PC1 (128065297): glucose-6-phosphatase catalytic subunit 1 [K01084; EC 3.1.3.9]
PFKFB3 (128058116): 6-phosphofructo-2-kinase/fructose-2, 6-bisphosphatase 3 isoform X1 [K01103; EC 2.7.1.105, 3.1.3.46]
MLYCD (128063044): malonyl-CoA decarboxylase, mitochondrial [K01578; EC 4.1.1.9]
PCK2 (128054171): phosphoenolpyruvate carboxykinase [GTP], mitochondrial [K01596; EC 4.1.1.32]
PCK1 (128058021): phosphoenolpyruvate carboxykinase, cytosolic [GTP] [K01596; EC 4.1.1.32]
ACACB (128062624): LOW QUALITY PROTEIN: acetyl-CoA carboxylase 2 [K01946; EC 6.4.1.2, 6.3.4.14, 2.1.3.15]
PIK3R3 (128044474): phosphatidylinositol 3-kinase regulatory subunit gamma [K02649]
PIK3R2 (128050540): phosphatidylinositol 3-kinase regulatory subunit beta [K02649]
PIK3R1 (128066235): phosphatidylinositol 3-kinase regulatory subunit alpha [K02649]
EEF2 (128050258): elongation factor 2 [K03234]
PPP2R1B (128060694): serine/threonine-protein phosphatase 2A 65 kDa regulatory subunit A beta isoform isoform X1 [K03456]
PPP2R1A (128063523): serine/threonine-protein phosphatase 2A 65 kDa regulatory subunit A alpha isoform [K03456]
128070222: serine/threonine-protein phosphatase 2A 65 kDa regulatory subunit A alpha isoform-like [K03456]
128070224: serine/threonine-protein phosphatase 2A 65 kDa regulatory subunit A alpha isoform-like [K03456]
FBP2 (128052232): fructose-1,6-bisphosphatase isozyme 2 [K03841; EC 3.1.3.11]
FBP1 (128052506): fructose-1,6-bisphosphatase 1 [K03841; EC 3.1.3.11]
ADRA1A (128052693): alpha-1A adrenergic receptor [K04135]
PPP2R2C (128049472): protein phosphatase 2, regulatory subunit B, gamma isoform X1 [K04354]
PPP2R2B (128051169): serine/threonine-protein phosphatase 2A 55 kDa regulatory subunit B beta isoform [K04354]
PPP2R2A (128052002): serine/threonine-protein phosphatase 2A 55 kDa regulatory subunit B alpha isoform [K04354]
PPP2R2D (128067781): LOW QUALITY PROTEIN: serine/threonine-protein phosphatase 2A 55 kDa regulatory subunit B delta isoform [K04354]
PPP2CA (128051757): serine/threonine-protein phosphatase 2A catalytic subunit alpha isoform [K04382; EC 3.1.3.16]
PPP2CB (128068193): serine/threonine-protein phosphatase 2A catalytic subunit beta isoform [K04382; EC 3.1.3.16]
MAP3K7 (128053252): mitogen-activated protein kinase kinase kinase 7 [K04427; EC 2.7.11.25]
AKT3 (128061491): RAC-gamma serine/threonine-protein kinase [K04456; EC 2.7.11.1]
AKT2 (128063870): RAC-beta serine/threonine-protein kinase [K04456; EC 2.7.11.1]
AKT1 (128067048): RAC-alpha serine/threonine-protein kinase [K04456; EC 2.7.11.1]
CCND1 (128069030): G1/S-specific cyclin-D1 [K04503]
INS (128069208): insulin [K04526]
INSR (128050313): insulin receptor isoform X1 [K04527; EC 2.7.10.1]
RPS6KB1 (128064578): ribosomal protein S6 kinase beta-1 [K04688; EC 2.7.11.1]
RPS6KB2 (128068526): ribosomal protein S6 kinase beta-2 isoform X1 [K04688; EC 2.7.11.1]
CFTR (128046774): cystic fibrosis transmembrane conductance regulator [K05031; EC 5.6.1.6]
LEPR (128045230): leptin receptor [K05062]
IGF1R (128066571): insulin-like growth factor 1 receptor [K05087; EC 2.7.10.1]
LEP (128046617): leptin [K05424]
IGF1 (128048032): insulin-like growth factor I [K05459]
CREB1 (128061475): cyclic AMP-responsive element-binding protein 1 isoform X1 [K05870]
128071103: cyclic AMP-responsive element-binding protein 1 [K05870]
128046803: platelet glycoprotein 4 [K06259]
128046804: LOW QUALITY PROTEIN: platelet glycoprotein 4-like [K06259]
128046805: platelet glycoprotein 4-like [K06259]
PDPK1 (128060129): 3-phosphoinositide-dependent protein kinase 1 [K06276; EC 2.7.11.1]
CCNA2 (128049924): cyclin-A2 [K06627]
CCNA1 (128057751): cyclin-A1 [K06627]
IRS2 (128057660): LOW QUALITY PROTEIN: insulin receptor substrate 2 [K07187]
LIPE (128063156): hormone-sensitive lipase isoform X1 [K07188; EC 3.1.1.79]
SLC2A4 (128065241): solute carrier family 2, facilitated glucose transporter member 4 [K07191]
SREBF1 (128065352): sterol regulatory element-binding protein 1 [K07197]
PRKAA2 (128044580): 5'-AMP-activated protein kinase catalytic subunit alpha-2 [K07198; EC 2.7.11.31]
PRKAA1 (128065926): 5'-AMP-activated protein kinase catalytic subunit alpha-1 isoform X1 [K07198; EC 2.7.11.31]
PRKAB2 (128045108): 5'-AMP-activated protein kinase subunit beta-2 [K07199]
PRKAB1 (128062051): 5'-AMP-activated protein kinase subunit beta-1 [K07199]
PRKAG3 (128043818): 5'-AMP-activated protein kinase subunit gamma-3 isoform X1 [K07200]
PRKAG2 (128046252): 5'-AMP-activated protein kinase subunit gamma-2 [K07200]
PRKAG1 (128048815): 5'-AMP-activated protein kinase subunit gamma-1 isoform X1 [K07200]
FOXO1 (128057478): forkhead box protein O1 [K07201]
PPARGC1A (128049574): alpha peroxisome proliferator-activated receptor gamma coactivator 1-alpha [K07202]
MTOR (128061687): serine/threonine-protein kinase mTOR [K07203; EC 2.7.11.1]
RPTOR (128064589): regulatory-associated protein of mTOR isoform X1 [K07204]
128059988: eukaryotic translation initiation factor 4E-binding protein 1-like [K07205]
EIF4EBP1 (128068203): eukaryotic translation initiation factor 4E-binding protein 1 isoform X1 [K07205]
TSC1 (128056632): hamartin isoform X1 [K07206]
TSC2 (128043920): tuberin isoform X1 [K07207]
RHEB (128046520): GTP-binding protein Rheb [K07208]
HNF4A (128058426): hepatocyte nuclear factor 4-alpha [K07292]
ADIPOQ (128056100): adiponectin [K07296]
ADIPOR2 (128047346): adiponectin receptor protein 2 [K07297]
ADIPOR1 (128061187): adiponectin receptor protein 1 [K07297]
STK11 (128050902): serine/threonine-protein kinase STK11 isoform X1 [K07298; EC 2.7.11.1]
CAMKK2 (128062604): calcium/calmodulin-dependent protein kinase kinase 2 isoform X1 [K07359; EC 2.7.11.17]
RAB2A (128059095): ras-related protein Rab-2A [K07877]
RAB14 (128052019): ras-related protein Rab-14 isoform X1 [K07881]
RAB8A (128050786): ras-related protein Rab-8A [K07901]
RAB10 (128055926): ras-related protein Rab-10 [K07903]
RAB11B (128050302): ras-related protein Rab-11B [K07905]
STRADA (128064476): STE20-related kinase adapter protein alpha isoform X1 [K08271]
CAB39L (128057764): calcium-binding protein 39-like [K08272]
CAB39 (128065238): calcium-binding protein 39 [K08272]
EEF2K (128043967): eukaryotic elongation factor 2 kinase isoform X1 [K08292; EC 2.7.11.20]
PPARG (128048702): peroxisome proliferator-activated receptor gamma isoform X1 [K08530]
CPT1A (128068663): carnitine O-palmitoyltransferase 1, liver isoform [K08765; EC 2.3.1.21]
CREB5 (128046584): cyclic AMP-responsive element-binding protein 5 isoform X1 [K09047]
CREB3L4 (128044759): cyclic AMP-responsive element-binding protein 3-like protein 4 [K09048]
CREB3L2 (128046532): cyclic AMP-responsive element-binding protein 3-like protein 2 [K09048]
CREB3L3 (128051508): cyclic AMP-responsive element-binding protein 3-like protein 3 [K09048]
CREB3 (128052214): cyclic AMP-responsive element-binding protein 3 isoform X1 [K09048]
CREB3L1 (128060385): cyclic AMP-responsive element-binding protein 3-like protein 1 [K09048]
FOXO3 (128053483): forkhead box protein O3 [K09408]
ACACA (128064786): acetyl-CoA carboxylase 1 isoform X1 [K11262; EC 6.4.1.2, 6.3.4.14, 2.1.3.15]
SIRT1 (128048381): NAD-dependent protein deacetylase sirtuin-1 [K11411; EC 2.3.1.286]
PPP2R3A (128047773): serine/threonine-protein phosphatase 2A regulatory subunit B'' subunit alpha [K11583]
PPP2R3C (128066441): serine/threonine-protein phosphatase 2A regulatory subunit B'' subunit gamma [K11583]
128066723: serine/threonine-protein phosphatase 2A regulatory subunit B'' subunit gamma [K11583]
PPP2R3B (128069911): serine/threonine-protein phosphatase 2A regulatory subunit B'' subunit beta isoform X1 [K11583]
PPP2R5E (128053851): serine/threonine-protein phosphatase 2A 56 kDa regulatory subunit epsilon isoform [K11584]
PPP2R5D (128056208): serine/threonine-protein phosphatase 2A 56 kDa regulatory subunit delta isoform [K11584]
PPP2R5A (128061157): serine/threonine-protein phosphatase 2A 56 kDa regulatory subunit alpha isoform [K11584]
PPP2R5C (128066367): serine/threonine-protein phosphatase 2A 56 kDa regulatory subunit gamma isoform isoform X1 [K11584]
PPP2R5B (128068474): serine/threonine-protein phosphatase 2A 56 kDa regulatory subunit beta isoform isoform X1 [K11584]
ELAVL1 (128050690): ELAV-like protein 1 [K13088]
IRS1 (128069000): insulin receptor substrate 1 [K16172]
AKT1S1 (128063236): proline-rich AKT1 substrate 1 isoform X1 [K16184]
CRTC2 (128044579): CREB-regulated transcription coactivator 2 isoform X1 [K16333]
128043668: insulin receptor substrate 3 [K17445]
IRS4 (128070573): insulin receptor substrate 4 [K17446]
STRADB (128067585): STE20-related kinase adapter protein beta [K17532]
TBC1D1 (128049408): TBC1 domain family member 1 isoform X1 [K18341]
PFKFB1 (128069709): 6-phosphofructo-2-kinase/fructose-2, 6-bisphosphatase 1 isoform X1 [K19028; EC 2.7.1.105, 3.1.3.46]
PFKFB2 (128061171): 6-phosphofructo-2-kinase/fructose-2, 6-bisphosphatase 2 isoform X1 [K19029; EC 2.7.1.105, 3.1.3.46]
PFKFB4 (128051435): 6-phosphofructo-2-kinase/fructose-2, 6-bisphosphatase 4 isoform X1 [K19030; EC 2.7.1.105, 3.1.3.46]
CPT1B (128047276): carnitine O-palmitoyltransferase 1, muscle isoform isoform X1 [K19523; EC 2.3.1.21]
CPT1C (128063480): carnitine O-palmitoyltransferase 1, brain isoform [K19524; EC 2.3.1.21]
ULK1 (128062633): serine/threonine-protein kinase ULK1 isoform X1 [K21357; EC 2.7.11.1]
CIDEA (128067463): cell death activator CIDE-A [K25893]
